MapMan bin: DNA damage response > nonhomologous end-joining (NHEJ) repair > LIG4-XRCC4 ligase complex
Species: Elaeis guineensis
Database: MapMan bin assignment (PLAZA 5.0)
Identifier: 14.4.3
Parent bin: DNA damage response > nonhomologous end-joining (NHEJ) repair
Child terms with annotated genes: DNA damage response > nonhomologous end-joining (NHEJ) repair > LIG4-XRCC4 ligase complex > DNA ligase component LIG4 (1); DNA damage response > nonhomologous end-joining (NHEJ) repair > LIG4-XRCC4 ligase complex > component XRCC4 (1)

DNA damage response > nonhomologous end-joining (NHEJ) repair > LIG4-XRCC4 ligase complex > DNA ligase component LIG4 (1):
p5.00_sc00005_p0252

DNA damage response > nonhomologous end-joining (NHEJ) repair > LIG4-XRCC4 ligase complex > component XRCC4 (1):
- p5.00_sc00074_p0049
